L-threonine biosynthesis in Microbulbifer agarilyticus

Class: Amino-acid biosynthesis. Proteins placed by automatic annotation (unreviewed entries).

Sub-pathway: L-threonine from L-aspartate
Step 1 of 5: aspartate kinase (EC 2.7.2.4). Genes: Mag101_12165 (A0A1Q2M6D2)
  L-aspartate + ATP = 4-phospho-L-aspartate + ADP [RHEA:23776]
Step 2 of 5: aspartate-semialdehyde dehydrogenase (EC 1.2.1.11). Genes: asd (Mag101_11640, A0A1Q2M7E2)
  L-aspartate 4-semialdehyde + phosphate + NADP(+) = 4-phospho-L-aspartate + NADPH + H(+) [RHEA:24284]
Step 3 of 5: homoserine dehydrogenase (EC 1.1.1.3). Genes: Mag101_10730 (A0A1Q2MB47)
  L-homoserine + NAD(+) = L-aspartate 4-semialdehyde + NADH + H(+) [RHEA:15757]
Step 5 of 5: threonine synthase (EC 4.2.3.1). Genes: Mag101_10725 (A0A1Q2M5N9)
  O-phospho-L-homoserine + H2O = L-threonine + phosphate [RHEA:10840]
